# Carbohydrate metabolism > starch metabolism > biosynthesis > starch synthase activities > granule-bound starch (amylose) synthase

Organism: Saccharum spontaneum
Source: MapMan bin assignment (PLAZA 5.0)

Genes assigned to this bin (3):
- Sspon.02G0020140-1A
- Sspon.02G0020140-2B
- Sspon.08G0016280-1A

Identifier: 3.2.2.4.6
Parent bin: Carbohydrate metabolism > starch metabolism > biosynthesis > starch synthase activities
